Target: Slc39a5
Organism: Mus musculus (translated from human by orthology)
Identifier: Q9D856
Protein name: Zinc transporter ZIP5

Regulation collected from pathway and interaction resources:
Ar (Androgen receptor) regulates transcription of Slc39a5 [HTRIdb; PMID 20610535]